Organism: Altererythrobacter lutimaris. Proteins placed by automatic annotation (unreviewed entries).

Sub-pathway: L-valine from pyruvate
Step 1 of 4: acetolactate synthase (EC 2.2.1.6). Genes: ilvB (HUO12_02180, A0A850H3G3), ilvN (HUO12_02175, A0A850H9Y1)
  2 pyruvate + H(+) = (2S)-2-acetolactate + CO2 [RHEA:25249]
Step 2 of 4: ketol-acid reductoisomerase (NADP(+)) (EC 1.1.1.86); ketol-acid reductoisomerase [NAD(P)(+)] (EC 1.1.1.383). Genes: ilvC (HUO12_02165, A0A850H3F3)
  (2R)-2,3-dihydroxy-3-methylbutanoate + NADP(+) = (2S)-2-acetolactate + NADPH + H(+) [RHEA:22068]
  (2R,3R)-2,3-dihydroxy-3-methylpentanoate + NADP(+) = (S)-2-ethyl-2-hydroxy-3-oxobutanoate + NADPH + H(+) [RHEA:13493]
Step 3 of 4: dihydroxy-acid dehydratase (EC 4.2.1.9). Genes: ilvD (HUO12_03290, A0A850HAI8)
  (2R,3R)-2,3-dihydroxy-3-methylpentanoate = (S)-3-methyl-2-oxopentanoate + H2O [RHEA:27694]
  (2R)-2,3-dihydroxy-3-methylbutanoate = 3-methyl-2-oxobutanoate + H2O [RHEA:24809]
Step 4 of 4: branched-chain-amino-acid transaminase (EC 2.6.1.42). Genes: HUO12_04745 (A0A850H4T0)
  L-isoleucine + 2-oxoglutarate = (S)-3-methyl-2-oxopentanoate + L-glutamate [RHEA:24801]
  L-valine + 2-oxoglutarate = 3-methyl-2-oxobutanoate + L-glutamate [RHEA:24813]
  L-leucine + 2-oxoglutarate = 4-methyl-2-oxopentanoate + L-glutamate [RHEA:18321]

Pathway: L-valine biosynthesis (amino-acid biosynthesis) in Altererythrobacter lutimaris.
